Transport in Thermomonas fusca DSM 15424
Subsystem of EMBL GEMs Thermomonas fusca DSM 15424, a genome-scale metabolic model of Thermomonas fusca DSM 15424. It holds 38 reactions and 24 genes.
The model file names no subsystems; reactions are grouped by the subsystem or pathway that their identifiers have in BiGG, VMH, KEGG or MetaCyc, so a group may be only a fragment of its pathway.

reaction | equation | compartment | EC | gene rule | PMID
Adenosine transport in via proton symport | Adenosine [extracellular space] + H+ [extracellular space] → Adenosine [cytosol] + H+ [cytosol] | several | - | WP_051246633.1 | -
L-arabinose transport via proton symport | L-Arabinose [extracellular space] + H+ [extracellular space] ⇌ L-Arabinose [cytosol] + H+ [cytosol] | several | - | WP_051247007.1 | -
L aspartate reversible transport via proton symport | L-Aspartate [extracellular space] + H+ [extracellular space] ⇌ L-Aspartate [cytosol] + H+ [cytosol] | several | - | WP_028838675.1 | -
Cadminum transport out via antiport | Cadmium [cytosol] + H+ [extracellular space] + Potassium [extracellular space] → H+ [cytosol] + Potassium [cytosol] + Cadmium [extracellular space] | several | - | WP_028838642.1 | -
Citrate transport in via Ni complex | Citrate [extracellular space] + H+ [extracellular space] + Nickel [extracellular space] → Citrate [cytosol] + H+ [cytosol] + Nickel [cytosol] | several | - | - | -
Cobalt (Co+2) transport via diffusion (extracellular to cytoplasm) | Co2+ [cytosol] ⇌ Co2+ [extracellular space] | several | - | WP_028838933.1 | -
Copper export via ATPase | ATP [cytosol] + Cu2+ [cytosol] + H2O [cytosol] → ADP [cytosol] + H+ [cytosol] + Phosphate [cytosol] + Cu2+ [extracellular space] | several | 3.6.3.4 | WP_028839669.1 or WP_028840180.1 or WP_051247003.1 or WP_083961083.1 | -
Cytidine transport in via proton symport | Cytidine [extracellular space] + H+ [extracellular space] → Cytidine [cytosol] + H+ [cytosol] | several | - | WP_051246633.1 | -
Diacetyl transport out via proton antiport | H+ [extracellular space] + Diacetyl [cytosol] → H+ [cytosol] + Diacetyl [extracellular space] | several | - | - | -
Dextrin transport in via proton symport | H+ [extracellular space] + Dextrin [extracellular space] → H+ [cytosol] + Dextrin [cytosol] | several | - | - | -
Dihydroxyacetone transport via facilitated diffusion | Dihydroxyacetone [extracellular space] ⇌ Dihydroxyacetone [cytosol] | several | - | - | -
Dipeptide transport via ABC system  cgly | ATP [cytosol] + H2O [cytosol] + Cys-Gly [extracellular space] → ADP [cytosol] + Cys-Gly [cytosol] + H+ [cytosol] + Phosphate [cytosol] | several | - | - | -
Iron (II) transport via ABC system | ATP [cytosol] + H2O [cytosol] + Fe2+ [extracellular space] → ADP [cytosol] + Fe2+ [cytosol] + H+ [cytosol] + Phosphate [cytosol] | several | - | WP_038052620.1 and WP_083961196.1 | -
Iron (III) transport via ABC system | ATP [cytosol] + H2O [cytosol] + Fe3+ [extracellular space] → ADP [cytosol] + Fe3+ [cytosol] + H+ [cytosol] + Phosphate [cytosol] | several | 3.6.3.30 | WP_038052620.1 and WP_083961196.1 | -
Ferric iron uptake, plasma membrane | Fe3+ [extracellular space] → Fe3+ [cytosol] | several | - | WP_028840176.1 | -
L glutamate transport via proton symport  reversible | L-Glutamate [extracellular space] + H+ [extracellular space] ⇌ L-Glutamate [cytosol] + H+ [cytosol] | several | - | WP_028838675.1 or WP_028838887.1 or WP_051247289.1 | -
Na+/glutamate symport | L-Glutamate [extracellular space] + Sodium [extracellular space] → L-Glutamate [cytosol] + Sodium [cytosol] | several | - | WP_028838675.1 or WP_028838887.1 or WP_051247289.1 | -
Glycine betaine transport via proton symport, reversible | Glycine betaine [extracellular space] + H+ [extracellular space] ⇌ Glycine betaine [cytosol] + H+ [cytosol] | several | - | - | -
Hexadecanoate transport via proton symport | H+ [extracellular space] + Hexadecanoate (n-C16:0) [extracellular space] → H+ [cytosol] + Hexadecanoate (n-C16:0) [cytosol] | several | - | WP_028840240.1 | -
Hexadecanoate transport via proton symport | H+ [periplasm] + Hexadecanoate (n-C16:0) [periplasm] → H+ [cytosol] + Hexadecanoate (n-C16:0) [cytosol] | several | - | WP_028838100.1 or WP_028840240.1 | -
Ydroxyphenylacetate transport in via proton symporter | H+ [extracellular space] + 4-Hydroxyphenylacetate [extracellular space] ⇌ H+ [cytosol] + 4-Hydroxyphenylacetate [cytosol] | several | - | - | -
Inosine transport in via proton symport | H+ [extracellular space] + Inosine [extracellular space] → H+ [cytosol] + Inosine [cytosol] | several | - | WP_051246633.1 | -
Inositol transport in via proton symport | H+ [extracellular space] + Myo-Inositol [extracellular space] ⇌ H+ [cytosol] + Myo-Inositol [cytosol] | several | - | - | -
Potassium transport via uniport (facilitated diffusion) | Potassium [extracellular space] → Potassium [cytosol] | several | - | WP_083961040.1 | -
MALTHPabc | ATP [cytosol] + H2O [cytosol] + Maltoheptaose [extracellular space] → ADP [cytosol] + H+ [cytosol] + Maltoheptaose [cytosol] + Phosphate [cytosol] | several | - | - | -
Malate transport via diffusion (periplasm to cytosol) | H+ [periplasm] + L-Malate [periplasm] ⇌ H+ [cytosol] + L-Malate [cytosol] | several | - | - | -
Magnesium transport in/out via permease (no H+) | Magnesium [extracellular space] → Magnesium [cytosol] | several | - | WP_028838933.1 or WP_028839972.1 | -
Manganese transport in via proton symport | H+ [extracellular space] + Mn2+ [extracellular space] → H+ [cytosol] + Mn2+ [cytosol] | several | - | - | -
Sodium proton antiporter (H:NA is 2) | Sodium [cytosol] + 2 H+ [extracellular space] → 2 H+ [cytosol] + Sodium [extracellular space] | several | - | WP_028839537.1 | -
Nitrite transport in via proton symport, reversible | H+ [extracellular space] + Nitrite [extracellular space] ⇌ H+ [cytosol] + Nitrite [cytosol] | several | - | - | -
Octadecanoate transport via proton symport | H+ [extracellular space] + Octadecanoate (n-C18:0) [extracellular space] → H+ [cytosol] + Octadecanoate (n-C18:0) [cytosol] | several | - | WP_028840240.1 | -
Phosphate transport via ABC system | ATP [cytosol] + H2O [cytosol] + Phosphate [extracellular space] → ADP [cytosol] + H+ [cytosol] + 2 Phosphate [cytosol] | several | 3.6.3.27 | WP_028839722.1 and WP_028839723.1 and WP_028839724.1 and WP_028839726.1 | -
O Phospho L serine transport in via proton symport | H+ [extracellular space] + O-Phospho-L-serine [extracellular space] ⇌ H+ [cytosol] + O-Phospho-L-serine [cytosol] | several | - | - | -
Sulfate transport in via proton symport | H+ [extracellular space] + Sulfate [extracellular space] → H+ [cytosol] + Sulfate [cytosol] | several | - | WP_028838786.1 | -
Sulfur diffusion | Sulfur [extracellular space] ⇌ Sulfur [cytosol] | several | - | none (spontaneous) | -
Thymidine transport in via proton symport | H+ [extracellular space] + Thymidine [extracellular space] → H+ [cytosol] + Thymidine [cytosol] | several | - | WP_051246633.1 | -
Tetradecanoate transport via proton symport | H+ [extracellular space] + Tetradecanoate (n-C14:0) [extracellular space] → H+ [cytosol] + Tetradecanoate (n-C14:0) [cytosol] | several | - | WP_028840240.1 | -
Zinc transport out via antiport | Zinc [cytosol] + H+ [extracellular space] + Potassium [extracellular space] → H+ [cytosol] + Potassium [cytosol] + Zinc [extracellular space] | several | - | WP_028838642.1 | -